DTDP-L-rhamnose biosynthesis in Limimaricola pyoseonensis

Class: Carbohydrate biosynthesis. Proteins placed by automatic annotation (unreviewed entries).

Member: dTDP-4-dehydrorhamnose 3,5-epimerase (EC 5.1.3.13). Genes: SAMN04488567_0207 (A0A1G7KHY8)
  dTDP-4-dehydro-6-deoxy-alpha-D-glucose = dTDP-4-dehydro-beta-L-rhamnose [RHEA:16969]
Member: dTDP-4-dehydrorhamnose reductase (EC 1.1.1.133). Genes: SAMN04488567_0205 (A0A1G7KIK2)
  dTDP-beta-L-rhamnose + NADP(+) = dTDP-4-dehydro-beta-L-rhamnose + NADPH + H(+) [RHEA:21796]
